L-cysteine biosynthesis in Roseovarius marisflavi

Class: Amino-acid biosynthesis. Proteins placed by automatic annotation (unreviewed entries).

Sub-pathway: L-cysteine from L-serine
Step 1 of 2: serine O-acetyltransferase (EC 2.3.1.30). Genes: SAMN05444414_11086 (A0A1M6ZKM8)
  L-serine + acetyl-CoA = O-acetyl-L-serine + CoA [RHEA:24560]
